Carbohydrate-active enzymes of one genome, by CAZy family (locus or protein name [GenBank protein]).
Glycoside Hydrolases (GH) in 17 proteins; GlycosylTransferases (GT) in 61 proteins; Carbohydrate Esterases (CE) in 2 proteins; Carbohydrate-Binding Modules (CBM) in 3 proteins

GH1 (1): J8C01_01510 [QUV82035.1]
GH3 (1): J8C01_07590 (NagZ) [QUV81099.1]
GH13 (2): J8C01_04080 [QUV82516.1]; J8C01_14710 [QUV83159.1]
GH15 (1): J8C01_14705 [QUV83158.1]
GH23 (5): J8C01_12875 [QUV83555.1]; J8C01_11190 [QUV81757.1]; J8C01_09410 [QUV81435.1]; J8C01_03200 [QUV82347.1]; J8C01_05575 [QUV80723.1]
GH27 (1): J8C01_14590 [QUV83140.1]
GH57 (1): J8C01_11040 [QUV81730.1]
GH77 (1): J8C01_11530 (MalQ) [QUV83309.1]
GH171 (1): J8C01_10015 [QUV81546.1]
GHnc (1): J8C01_11595 [QUV83321.1]
GT2 (18): J8C01_11875 [QUV83374.1]; J8C01_07110 [QUV81008.1]; J8C01_11975 [QUV83394.1]; J8C01_08550 [QUV81271.1]; J8C01_11880 [QUV83375.1]; J8C01_03215 [QUV82349.1]; J8C01_08790 [QUV81318.1]; J8C01_05035 [QUV82695.1]; J8C01_10895 [QUV82896.1]; J8C01_02220 [QUV82166.1]; J8C01_07965 [QUV81166.1]; J8C01_00510 [QUV81858.1]; J8C01_00085 [QUV82795.1]; J8C01_04805 [QUV82653.1]; J8C01_07950 [QUV81163.1]; J8C01_03020 [QUV82312.1]; J8C01_07980 [QUV81169.1]; J8C01_05895 [QUV80786.1]
GT2+GT2 (1): J8C01_03955 [QUV82491.1]
GT4 (12): J8C01_11465 [QUV83299.1]; J8C01_13650 (BshA) [QUV82971.1]; J8C01_07945 [QUV81162.1]; J8C01_07930 (fragment) [QUV81159.1]; J8C01_01350 [QUV82007.1]; J8C01_13740 [QUV82986.1]; J8C01_15125 [QUV83240.1]; J8C01_13730 [QUV82984.1]; J8C01_07955 [QUV81164.1]; J8C01_03025 [QUV82313.1]; J8C01_05470 [QUV82777.1]; J8C01_13755 [QUV82989.1]
GT5 (1): J8C01_00125 [QUV81788.1]
GT9 (2): J8C01_03080 [QUV82324.1]; J8C01_13955 (WaaF) [QUV83024.1]
GT14 (1): J8C01_04440 (fragment) [QUV82832.1]
GT19 (1): J8C01_03235 (LpxB) [QUV82353.1]
GT21 (3): J8C01_12005 (HpnI) [QUV83400.1]; J8C01_01220 [QUV81983.1]; J8C01_13630 (HpnI) [QUV82967.1]
GT26 (1): J8C01_08205 [QUV81209.1]
GT28 (2): J8C01_03160 (MurG) [QUV82339.1]; J8C01_11565 [QUV83316.1]
GT30 (1): J8C01_05610 [QUV80730.1]
GT35 (1): J8C01_03855 [QUV82472.1]
GT51 (2): J8C01_03425 [QUV82389.1]; J8C01_06490 [QUV80895.1]
GT66 (1): J8C01_01500 [QUV82033.1]
GT75 (1): J8C01_07975 [QUV81168.1]
GT83 (1): J8C01_06145 [QUV80832.1]
GT105 (4): J8C01_01735 [QUV82075.1]; J8C01_09455 [QUV81444.1]; J8C01_01740 [QUV82076.1]; J8C01_10325 [QUV81601.1]
GT119 (2): J8C01_07750 (RodA) [QUV81127.1]; J8C01_03165 (FtsW) [QUV82340.1]
GT121 (1): J8C01_13310 [QUV82910.1]
GTnc (3): J8C01_00690 [QUV81890.1]; J8C01_05710 [QUV80749.1]; J8C01_05905 (WaaC) [QUV80788.1]
GTnc+GT4 (1): J8C01_03950 [QUV82490.1]
CE11 (1): J8C01_09495 [QUV81452.1]
CE14 (1): J8C01_11440 (Bshb1) [QUV83294.1]
CBM50 (1): J8C01_11255 [QUV83263.1]
CBM50+CBM50+GH73 (1): J8C01_15235 [QUV83258.1]
CBM50+CBM50+GH73+CBM50 (1): J8C01_15020 [QUV83219.1]

Name of this entry: Chloracidobacterium sp. D.